Type III secretion system in Sodaliphilus pleomorphus Oil-RF-744-WCA-WT-10

Genome GCF_009676955.1 (Bacteroidota); 1 of 37 orthologous groups present.

- YopM, Type III secretion system effector YopM, contains leucine-rich repeats (COG4886): GF423_RS06515 (WP_154327588.1, 1016 aa), GF423_RS07600 (WP_206113163.1, 648 aa), GF423_RS07765 (WP_206113167.1, 850 aa), GF423_RS12400 (WP_154328659.1, 732 aa)
Not found in this genome: FlgN (COG3418), MltE (COG0741), LcrH (COG6021), LcrQ (COG6030), SctA (COG6009), SctB (COG6010), SctD (COG6011), SctE (COG5613), SctF (COG6012), SctG (COG3126), SctI (COG6013), SctJ (COG4669), SctK (COG6014), SctL (COG1317), SctN (COG1157), SctO (COG6015), SctP (COG6016), SctQ (COG1886), SctR (COG4790), SctS (COG4794), SctT (COG4791), SctU (COG4792), SctV (COG4789), SctW (COG6017), SycN (COG6023), TyeA (COG6024), YlqH (COG2257), YopE (COG6025), YopH (COG5599), YopP (COG6026), YopR (COG6028), YopT (COG6029), YscB (COG6020), YscE (COG6019), YscG (COG6018), YscX (COG6022)
